Phytoene biosynthesis in Serinicoccus hydrothermalis

Class: Carotenoid biosynthesis. Proteins placed by automatic annotation (unreviewed entries).

Other members. Genes: SGUI_1796 (A0A1B1NCN3)
